Organism: Homo sapiens
Evidence: text mining, prediction, high-throughput screens or automatic expansion of pathway diagrams; not curated as such by hand

Text-mined or predicted regulation:
Transcription factors without a cited paper, each regulates transcription of [this gene product]: CTBP2, SUZ12 [ENCODE-proximal]; CTCF, EGR1, STAT1, TFAP2C [PAZAR, DoRothEA confidence D]; PCGF2 [ReMap, DoRothEA confidence D]

Target: EVX1
Identifier: P49640
Protein name: Homeobox even-skipped homolog protein 1